Peptide metabolism in Borkfalkia ceftriaxoniphila HDS1380
Subsystem of AGORA2 Borkfalkia ceftriaxoniphila HDS1380, a genome-scale metabolic model of Borkfalkia ceftriaxoniphila HDS1380, version 2.01. It holds 18 reactions and 2 genes.

reaction | equation | compartment | EC | gene rule | PMID
ALAASP1c: Hydrolysis of L-alanyl-L-aspartate | L-alanyl-L-aspartate + Water <=> L-alanine + L-aspartate | cytosol | 3.4.11.23 | Candidatus_Borkfalki_ceftriaxoniphila_HDS1380.RAST.CDS.508 or Candidatus_Borkfalki_ceftriaxoniphila_HDS1380.RAST.CDS.2117 | -
ALAGLN1c: Hydrolysis of L-alanyl-L-glutamine | L-alanyl-L-glutamine + Water <=> L-alanine + L-glutamine | cytosol | 3.4.11.23 | Candidatus_Borkfalki_ceftriaxoniphila_HDS1380.RAST.CDS.508 or Candidatus_Borkfalki_ceftriaxoniphila_HDS1380.RAST.CDS.2117 | -
ALAGLU1c: Hydrolysis of L-alanyl-L-glutamate | L-alanyl-L-glutamate + Water <=> L-alanine + L-glutamate | cytosol | 3.4.11.23 | Candidatus_Borkfalki_ceftriaxoniphila_HDS1380.RAST.CDS.508 or Candidatus_Borkfalki_ceftriaxoniphila_HDS1380.RAST.CDS.2117 | -
ALAGLY1c: Hydrolysis of L-alanylglycine | L-alanylglycine + Water <=> L-alanine + Glycine | cytosol | 3.4.11.23 | Candidatus_Borkfalki_ceftriaxoniphila_HDS1380.RAST.CDS.508 or Candidatus_Borkfalki_ceftriaxoniphila_HDS1380.RAST.CDS.2117 | -
ALAHIS1c: Hydrolysis of L-alanyl-L-histidine | L-alanyl-L-histidine + Water <=> L-alanine + L-histidine | cytosol | 3.4.11.23 | Candidatus_Borkfalki_ceftriaxoniphila_HDS1380.RAST.CDS.508 or Candidatus_Borkfalki_ceftriaxoniphila_HDS1380.RAST.CDS.2117 | -
ALALEU1c: Hydrolysis of L-alanyl-L-leucine | L-alanyl-L-leucine + Water <=> L-alanine + L-leucine | cytosol | 3.4.11.23 | Candidatus_Borkfalki_ceftriaxoniphila_HDS1380.RAST.CDS.508 or Candidatus_Borkfalki_ceftriaxoniphila_HDS1380.RAST.CDS.2117 | -
ALATHR1c: Hydrolysis of L-alanyl-L-threonine | L-alanyl-L-threonine + Water <=> L-alanine + L-threonine | cytosol | 3.4.11.23 | Candidatus_Borkfalki_ceftriaxoniphila_HDS1380.RAST.CDS.508 or Candidatus_Borkfalki_ceftriaxoniphila_HDS1380.RAST.CDS.2117 | -
METALA1c: Hydrolysis of L-methionyl-L-alanine | Water + L-methionyl-L-alanine <=> L-alanine + L-methionine | cytosol | 3.4.11.23 | Candidatus_Borkfalki_ceftriaxoniphila_HDS1380.RAST.CDS.508 or Candidatus_Borkfalki_ceftriaxoniphila_HDS1380.RAST.CDS.2117 | -
GLYMET1c: Hydrolysis of Glycyl-L-methionine | Glycyl-L-methionine + Water <=> Glycine + L-methionine | cytosol | 3.4.11.23 | Candidatus_Borkfalki_ceftriaxoniphila_HDS1380.RAST.CDS.508 or Candidatus_Borkfalki_ceftriaxoniphila_HDS1380.RAST.CDS.2117 | -
GLYASN1c: Hydrolysis of Glycyl-L-asparagine | Glycyl-L-asparagine + Water <=> L-asparagine + Glycine | cytosol | 3.4.11.23 | Candidatus_Borkfalki_ceftriaxoniphila_HDS1380.RAST.CDS.508 or Candidatus_Borkfalki_ceftriaxoniphila_HDS1380.RAST.CDS.2117 | -
GLYASP1c: Hydrolysis of Glycyl-L-aspartate | Glycyl-L-aspartate + Water <=> L-aspartate + Glycine | cytosol | 3.4.11.23 | Candidatus_Borkfalki_ceftriaxoniphila_HDS1380.RAST.CDS.508 or Candidatus_Borkfalki_ceftriaxoniphila_HDS1380.RAST.CDS.2117 | -
GLYGLN1c: Hydrolysis of Glycyl-L-glutamine | Glycyl-L-glutamine + Water <=> L-glutamine + Glycine | cytosol | 3.4.11.23 | Candidatus_Borkfalki_ceftriaxoniphila_HDS1380.RAST.CDS.508 or Candidatus_Borkfalki_ceftriaxoniphila_HDS1380.RAST.CDS.2117 | -
GLYGLU1c: Hydrolysis of Glycyl-L-glutamate | Glycyl-L-glutamate + Water <=> L-glutamate + Glycine | cytosol | 3.4.11.23 | Candidatus_Borkfalki_ceftriaxoniphila_HDS1380.RAST.CDS.508 or Candidatus_Borkfalki_ceftriaxoniphila_HDS1380.RAST.CDS.2117 | -
GLYLEUHYDROc: Hydrolysis of Glycylleucine | Glycylleucine + Water <=> Glycine + L-leucine | cytosol | 3.4.11.2 | Candidatus_Borkfalki_ceftriaxoniphila_HDS1380.RAST.CDS.508 or Candidatus_Borkfalki_ceftriaxoniphila_HDS1380.RAST.CDS.2117 | -
GLYPHEHYc: Hydrolysis of Glycylphenylalanine | Glycylphenylalanine + Water <=> Glycine + L-phenylalanine | cytosol | 3.4.11.2 | Candidatus_Borkfalki_ceftriaxoniphila_HDS1380.RAST.CDS.508 or Candidatus_Borkfalki_ceftriaxoniphila_HDS1380.RAST.CDS.2117 | -
GLYPROPRO1c: Hydrolysis of Prolylglycine | Glycylproline + Water <=> Glycine + L-proline | cytosol | 3.4.13.18 | Candidatus_Borkfalki_ceftriaxoniphila_HDS1380.RAST.CDS.508 or Candidatus_Borkfalki_ceftriaxoniphila_HDS1380.RAST.CDS.2117 | -
GLYTYR1c: Hydrolysis of Glycyl-L-tyrosine | Glycyl-L-tyrosine + Water <=> Glycine + L-tyrosine | cytosol | 3.4.11.23 | Candidatus_Borkfalki_ceftriaxoniphila_HDS1380.RAST.CDS.508 or Candidatus_Borkfalki_ceftriaxoniphila_HDS1380.RAST.CDS.2117 | -
AMPTASEGC: Gly-Cys aminopeptidase | Gly-Cys + Water => L-cysteine + Glycine | cytosol | - | Candidatus_Borkfalki_ceftriaxoniphila_HDS1380.RAST.CDS.508 or Candidatus_Borkfalki_ceftriaxoniphila_HDS1380.RAST.CDS.2117 | -

Genes: Candidatus_Borkfalki_ceftriaxoniphila_HDS1380.RAST.CDS.508, Candidatus_Borkfalki_ceftriaxoniphila_HDS1380.RAST.CDS.2117